A KEGG organism pathway
Organism: Corynebacterium aquilae (Prokaryotes > Bacteria > Actinomycetota > Corynebacterium)
The steps and any description are KEGG's general ones. This genome's genes are matched to them by orthology.

Genes:
  CAQU_01660: DNA-directed RNA polymerase subunit beta [K03043; EC 2.7.7.6]
  CAQU_01665: DNA-directed RNA polymerase subunit beta' [K03046; EC 2.7.7.6]
  CAQU_02105: DNA-directed RNA polymerase subunit alpha [K03040; EC 2.7.7.6]
  CAQU_06835: DNA-directed RNA polymerase subunit omega [K03060; EC 2.7.7.6]

This pathway is RNA polymerase - Corynebacterium aquilae.
KEGG pathway caqu03020
Class: Genetic Information Processing > Transcription
